# Nitrotoluene degradation - Sulfurospirillum diekertiae SL2-1
KEGG pathway suls00633
Organism: Sulfurospirillum diekertiae SL2-1 (Prokaryotes > Bacteria > Campylobacterota > Sulfurospirillum)
The steps and any description are KEGG's general ones. This genome's genes are matched to them by orthology.
Class: Metabolism > Xenobiotics biodegradation and metabolism

[Reactions]
* 2,4-Diamino-6-nitrotoluene <=> 2,4-Diamino-6-hydroxylaminotoluene (R08034, EC 1.12.99.6). Catalysed by anaerobic carbon-monoxide dehydrogenase iron sulfur subunit: Sdiek1_1365; uptake hydrogenase small subunit: Sdiek1_1466.
